Coenzyme metabolism > iron-sulfur cluster assembly machinery > mitochondrial ISC system > export machinery > sulfhydryl oxidase (ERV1)
Erigeron canadensis, MapMan bin assignment (PLAZA 5.0)

Identifier: 7.11.2.3.2
Parent bin: Coenzyme metabolism > iron-sulfur cluster assembly machinery > mitochondrial ISC system > export machinery

Genes assigned to this bin (1):
- ECA240G0181
